EMBL GEMs Clostridium citroniae WAL 17108: Pentose phosphate pathway
Organism: Clostridium citroniae WAL 17108
14 reactions and 25 genes.
The model file names no subsystems; reactions are grouped by the subsystem or pathway that their identifiers have in BiGG, VMH, KEGG or MetaCyc, so a group may be only a fragment of its pathway.

reaction | equation | compartment | EC | gene rule | PMID
Glucose 6-phosphate dehydrogenase | D-Glucose 6-phosphate + NADP+ <-> 6-phospho-D-glucono-1,5-lactone + H+ + NADPH | cytosol | 1.1.1.49 | WP_007861820.1 | -
6-phosphogluconolactonase | 6-phospho-D-glucono-1,5-lactone + H2O -> 6-Phospho-D-gluconate + H+ | cytosol | 3.1.1.31 | ABID13_RS08125 or WP_082197801.1 | -
6-phosphogluconate dehydratase | 6-Phospho-D-gluconate -> 2-Dehydro-3-deoxy-D-gluconate 6-phosphate + H2O | cytosol | 4.2.1.12 | WP_007859376.1 | -
2-dehydro-3-deoxy-phosphogluconate aldolase | 2-Dehydro-3-deoxy-D-gluconate 6-phosphate -> Glyceraldehyde 3-phosphate + Pyruvate | cytosol | 4.1.2.55 | ABID13_RS05380 or ABID13_RS12120 | -
Transaldolase | Glyceraldehyde 3-phosphate + Sedoheptulose 7-phosphate <-> D-Erythrose 4-phosphate + D-Fructose 6-phosphate | cytosol | 2.2.1.2 | WP_007861392.1 or fsa | -
Sedoheptulose 1,7-bisphosphate D-glyceraldehyde-3-phosphate-lyase | Sedoheptulose 1,7-bisphosphate <-> Dihydroxyacetone phosphate + D-Erythrose 4-phosphate | cytosol | 4.1.2.13 | WP_007858748.1 or WP_007863814.1 or WP_007871600.1 | -
Transketolase | D-Erythrose 4-phosphate + D-Xylulose 5-phosphate <-> D-Fructose 6-phosphate + Glyceraldehyde 3-phosphate | cytosol | 2.2.1.1 | WP_007860775.1 or (WP_007859336.1 and WP_007860927.1) or (WP_007860867.1 and WP_007860870.1) or (WP_007860867.1 and WP_040416570.1) | -
Transketolase | Alpha-D-Ribose 5-phosphate + D-Xylulose 5-phosphate <-> Glyceraldehyde 3-phosphate + Sedoheptulose 7-phosphate | cytosol | 2.2.1.1 | WP_007860775.1 or (WP_007859336.1 and WP_007860927.1) or (WP_007860867.1 and WP_007860870.1) or (WP_007860867.1 and WP_040416570.1) | -
Phosphofructokinase (s7p) | ATP + Sedoheptulose 7-phosphate -> ADP + H+ + Sedoheptulose 1,7-bisphosphate | cytosol | 2.7.1.11 | pfkA or WP_007871595.1 | -
Phosphogluconate dehydrogenase | 6-Phospho-D-gluconate + NADP+ -> CO2 + NADPH + D-Ribulose 5-phosphate | cytosol | 1.1.1.44 | gnd | -
Ribulose 5-phosphate 3-epimerase | D-Ribulose 5-phosphate <-> D-Xylulose 5-phosphate | cytosol | 5.1.3.1 | rpe or WP_007861808.1 | -
Ribose-5-phosphate isomerase | Alpha-D-Ribose 5-phosphate <-> D-Ribulose 5-phosphate | cytosol | 5.3.1.6 | rpiB or WP_007866561.1 or rpiB | -
Glucose 6 phosphate isomerase | D-Glucose 6-phosphate <-> Beta D glucose 6 phosphate | cytosol | 5.3.1.9 | WP_007871259.1 | -
Beta-D-Glucose-6-phosphate NADP+ 1-oxoreductase | NADP+ + Beta D glucose 6 phosphate -> 6-phospho-D-glucono-1,5-lactone + H+ + NADPH | cytosol | 1.1.1.49 | WP_007861820.1 | -